A KEGG organism pathway
Organism: Parerythrobacter aurantius (Prokaryotes > Bacteria > Alphaproteobacteria > Parerythrobacter)
Genes are placed on KEGG's reference pathway by orthology. The organism may not use every step.
Only part of this genome's gene assignments is listed here.

## Reaction sequence 1 (genes listed for only part of it)
1) Tetrahydrofolate <=> 5,10-Methylenetetrahydrofolate. 5,10-Methylenetetrahydrofolate + Glycine + H2O <=> Tetrahydrofolate + L-Serine (R00945, EC 2.1.2.1). Catalysed by glycine hydroxymethyltransferase: glyA (WAB17_12565).
2) 5,10-Methylenetetrahydrofolate <=> 5,10-Methenyltetrahydrofolate. 5,10-Methylenetetrahydrofolate + NADP+ <=> 5,10-Methenyltetrahydrofolate + NADPH (R01220, EC 1.5.1.5). Catalysed by methylenetetrahydrofolate dehydrogenase (NADP+) / methenyltetrahydrofolate cyclohydrolase: folD (WAB17_07560).
3) 5,10-Methenyltetrahydrofolate <=> 10-Formyltetrahydrofolate. 5,10-Methenyltetrahydrofolate + H2O <=> 10-Formyltetrahydrofolate + H+ (R01655, EC 3.5.4.9). Catalysed by methylenetetrahydrofolate dehydrogenase (NADP+) / methenyltetrahydrofolate cyclohydrolase: folD.
4) 10-Formyltetrahydrofolate <=> Tetrahydrofolate. Reaction R00943.

## Reaction sequence 2 (genes listed for only part of it)
1) L-Methionine => S-Adenosyl-L-methionine. Orthophosphate + Diphosphate + S-Adenosyl-L-methionine <=> ATP + L-Methionine + H2O (R00177, EC 2.5.1.6). Catalysed by S-adenosylmethionine synthetase: metK (WAB17_04900).
2) S-Adenosyl-L-methionine => S-Adenosyl-L-homocysteine. S-Adenosyl-L-methionine + DNA cytosine <=> S-Adenosyl-L-homocysteine + 5-Methylcytosine in DNA (R04858, EC 2.1.1.37). Catalysed by DNA (cytosine-5)-methyltransferase 1: dcm (WAB17_04415).
3) S-Adenosyl-L-homocysteine => L-Homocysteine. S-Adenosyl-L-homocysteine + H2O <=> Adenosine + L-Homocysteine (R00192, EC 3.13.2.1). Catalysed by adenosylhomocysteinase: ahcY (WAB17_13195).
4) L-Serine + L-Homocysteine => L-Cystathionine. Reaction R01290.

## Further reactions
  Tetrahydrofolate <=> 5,10-Methylenetetrahydrofolate. [Protein]-S8-aminomethyldihydrolipoyllysine + Tetrahydrofolate <=> Dihydrolipoylprotein + 5,10-Methylenetetrahydrofolate + Ammonia (R04125, EC 2.1.2.10). Catalysed by glycine cleavage system T protein (aminomethyltransferase): gcvT (WAB17_03050).
  5,10-Methylenetetrahydrofolate => 5-Methyltetrahydrofolate. 5-Methyltetrahydrofolate + NAD+ <=> 5,10-Methylenetetrahydrofolate + NADH + H+ (R07168, EC 1.5.1.54). Catalysed by methylenetetrahydrofolate reductase (NADH): metF (WAB17_03075).
  5,10-Methenyltetrahydrofolate => Folinic acid. Folinic acid <=> 5,10-Methenyltetrahydrofolate + H2O (R02300, EC 2.1.2.10). Catalysed by glycine cleavage system T protein (aminomethyltransferase): gcvT.
  5,10-Methenyltetrahydrofolate => Tetrahydrofolate. 5'-Phosphoribosylglycinamide + 5,10-Methenyltetrahydrofolate + H2O <=> 5'-Phosphoribosyl-N-formylglycinamide + Tetrahydrofolate (R04326, EC 2.1.2.2). Catalysed by phosphoribosylglycinamide formyltransferase 1: purN (WAB17_09405).
  10-Formyltetrahydrofolate => Tetrahydrofolate. 10-Formyltetrahydrofolate + H2O <=> Formate + Tetrahydrofolate (R00944, EC 3.5.1.10). Catalysed by formyltetrahydrofolate deformylase: purU (WAB17_04615).
  10-Formyltetrahydrofolate <=> Tetrahydrofolate. 10-Formyltetrahydrofolate + 5'-Phosphoribosylglycinamide <=> Tetrahydrofolate + 5'-Phosphoribosyl-N-formylglycinamide (R04325, EC 2.1.2.2). Catalysed by phosphoribosylglycinamide formyltransferase 1: purN.
  10-Formyltetrahydrofolate <=> Tetrahydrofolate. 10-Formyltetrahydrofolate + 1-(5'-Phosphoribosyl)-5-amino-4-imidazolecarboxamide <=> Tetrahydrofolate + 1-(5'-Phosphoribosyl)-5-formamido-4-imidazolecarboxamide (R04560, EC 2.1.2.3). Catalysed by phosphoribosylaminoimidazolecarboxamide formyltransferase / IMP cyclohydrolase: purH (WAB17_05650).

## Other genes on the map
  gcvPA (WAB17_03040): glycine cleavage system P protein (glycine dehydrogenase) subunit 1 [K00282; EC 1.4.4.2]
  lpdA (WAB17_10225): dihydrolipoyl dehydrogenase [K00382; EC 1.8.1.4]
  lpdA (WAB17_12010): dihydrolipoyl dehydrogenase [K00382; EC 1.8.1.4]
  gcvH (WAB17_03045): glycine cleavage system H protein [K02437]

This pathway is One carbon pool by folate - Parerythrobacter aurantius.
KEGG pathway paui00670
Class: Metabolism > Metabolism of cofactors and vitamins
